# Purine metabolism - Bacteroides faecis
KEGG pathway bfe00230
Organism: Bacteroides faecis (Prokaryotes > Bacteria > Bacteroidota > Bacteroides)
The steps and any description are KEGG's general ones. This genome's genes are matched to them by orthology.
Class: Metabolism > Nucleotide metabolism

## Guanine ribonucleotide biosynthesis, IMP => GDP,GTP (module M00050, complete in this genome)
Step 1: IMP => Xanthosine 5'-phosphate. IMP + NAD+ + H2O <=> Xanthosine 5'-phosphate + NADH + H+ (R01130, EC 1.1.1.205). Catalysed by IMP dehydrogenase: guaB (K6V30_07670).
Step 2: Xanthosine 5'-phosphate => GMP. ATP + Xanthosine 5'-phosphate + Ammonia <=> AMP + Diphosphate + GMP (R01230, EC 6.3.5.2). Catalysed by GMP synthase (glutamine-hydrolysing): guaA (K6V30_01705), guaA (K6V30_09900). Alternatively: ATP + Xanthosine 5'-phosphate + L-Glutamine + H2O <=> AMP + Diphosphate + GMP + L-Glutamate (R01231, EC 6.3.5.2). Catalysed by GMP synthase (glutamine-hydrolysing): guaA.
Step 3: GMP <=> GDP. ATP + GMP <=> ADP + GDP (R00332, EC 2.7.4.8). Catalysed by guanylate kinase: gmk (K6V30_24495).
Step 4: GDP <=> GTP. ATP + GDP <=> ADP + GTP (R00330, EC 2.7.4.6). Catalysed by nucleoside-diphosphate kinase: ndk (K6V30_08070).

## Adenine ribonucleotide biosynthesis, IMP => ADP,ATP (module M00049, complete in this genome)
Step 1: IMP => N6-(1,2-Dicarboxyethyl)-AMP. GTP + IMP + L-Aspartate <=> GDP + Orthophosphate + N6-(1,2-Dicarboxyethyl)-AMP (R01135, EC 6.3.4.4). Catalysed by adenylosuccinate synthase: K6V30_22620.
Step 2: N6-(1,2-Dicarboxyethyl)-AMP => AMP. N6-(1,2-Dicarboxyethyl)-AMP <=> Fumarate + AMP (R01083, EC 4.3.2.2). Catalysed by adenylosuccinate lyase: purB (K6V30_07810).
Step 3: AMP <=> ADP. ATP + AMP <=> 2 ADP (R00127, EC 2.7.4.3). Catalysed by adenylate kinase: K6V30_10470.
Step 4: ADP <=> ATP. ATP + NDP <=> ADP + Nucleoside triphosphate (R00331, EC 2.7.4.6). Catalysed by nucleoside-diphosphate kinase: ndk.

## De novo purine biosynthesis, PRPP + glutamine => IMP (module M00048, partly present)
Step 1: 5-Phospho-alpha-D-ribose 1-diphosphate + L-Glutamine => 5-Phosphoribosylamine. 5-Phosphoribosylamine + Diphosphate + L-Glutamate <=> L-Glutamine + 5-Phospho-alpha-D-ribose 1-diphosphate + H2O (R01072, EC 2.4.2.14). Catalysed by amidophosphoribosyltransferase: K6V30_11415, K6V30_19005.
Step 2: 5-Phosphoribosylamine => 5'-Phosphoribosylglycinamide. ATP + 5-Phosphoribosylamine + Glycine <=> ADP + Orthophosphate + 5'-Phosphoribosylglycinamide (R04144, EC 6.3.4.13). Catalysed by phosphoribosylamine---glycine ligase: purD (K6V30_04905).
Step 3: 5'-Phosphoribosylglycinamide => 5'-Phosphoribosyl-N-formylglycinamide. 10-Formyltetrahydrofolate + 5'-Phosphoribosylglycinamide <=> Tetrahydrofolate + 5'-Phosphoribosyl-N-formylglycinamide (R04325, EC 2.1.2.2). Catalysed by phosphoribosylglycinamide formyltransferase 1: purN (K6V30_05425). Alternatively: Formate + ATP + 5'-Phosphoribosylglycinamide <=> ADP + Orthophosphate + 5'-Phosphoribosyl-N-formylglycinamide (R06974, EC 6.3.1.21). Catalysed by phosphoribosylglycinamide formyltransferase 2: purT (K6V30_15535).
Step 4: 5'-Phosphoribosyl-N-formylglycinamide => 2-(Formamido)-N1-(5'-phosphoribosyl)acetamidine. ATP + 5'-Phosphoribosyl-N-formylglycinamide + L-Glutamine + H2O <=> ADP + Orthophosphate + 2-(Formamido)-N1-(5'-phosphoribosyl)acetamidine + L-Glutamate (R04463, EC 6.3.5.3). Catalysed by phosphoribosylformylglycinamidine synthase: purL (K6V30_22195).
Step 5: 2-(Formamido)-N1-(5'-phosphoribosyl)acetamidine => Aminoimidazole ribotide. ATP + 2-(Formamido)-N1-(5'-phosphoribosyl)acetamidine <=> ADP + Orthophosphate + Aminoimidazole ribotide (R04208, EC 6.3.3.1). Catalysed by phosphoribosylformylglycinamidine cyclo-ligase: K6V30_09620.
Step 6: Aminoimidazole ribotide => 5-Carboxyamino-1-(5-phospho-D-ribosyl)imidazole. Reaction R07404. No gene is listed for this step.
Step 7: 5-Carboxyamino-1-(5-phospho-D-ribosyl)imidazole <=> 1-(5-Phospho-D-ribosyl)-5-amino-4-imidazolecarboxylate (R07405, EC 5.4.99.18). Catalysed by 5-(carboxyamino)imidazole ribonucleotide mutase: purE (K6V30_01990).
Step 8: 1-(5-Phospho-D-ribosyl)-5-amino-4-imidazolecarboxylate <=> 1-(5'-Phosphoribosyl)-5-amino-4-(N-succinocarboxamide)-imidazole. ATP + 1-(5-Phospho-D-ribosyl)-5-amino-4-imidazolecarboxylate + L-Aspartate <=> ADP + Orthophosphate + 1-(5'-Phosphoribosyl)-5-amino-4-(N-succinocarboxamide)-imidazole (R04591, EC 6.3.2.6). Catalysed by phosphoribosylaminoimidazole-succinocarboxamide synthase: K6V30_09650.
Step 9: 1-(5'-Phosphoribosyl)-5-amino-4-(N-succinocarboxamide)-imidazole <=> 1-(5'-Phosphoribosyl)-5-amino-4-imidazolecarboxamide. 1-(5'-Phosphoribosyl)-5-amino-4-(N-succinocarboxamide)-imidazole <=> Fumarate + 1-(5'-Phosphoribosyl)-5-amino-4-imidazolecarboxamide (R04559, EC 4.3.2.2). Catalysed by adenylosuccinate lyase: purB.
Step 10: 1-(5'-Phosphoribosyl)-5-amino-4-imidazolecarboxamide => 1-(5'-Phosphoribosyl)-5-formamido-4-imidazolecarboxamide. 10-Formyltetrahydrofolate + 1-(5'-Phosphoribosyl)-5-amino-4-imidazolecarboxamide <=> Tetrahydrofolate + 1-(5'-Phosphoribosyl)-5-formamido-4-imidazolecarboxamide (R04560, EC 2.1.2.3). Catalysed by phosphoribosylaminoimidazolecarboxamide formyltransferase / IMP cyclohydrolase: purH (K6V30_07520), K6V30_19185.
Step 11: 1-(5'-Phosphoribosyl)-5-formamido-4-imidazolecarboxamide <=> IMP. IMP + H2O <=> 1-(5'-Phosphoribosyl)-5-formamido-4-imidazolecarboxamide (R01127, EC 3.5.4.10). Catalysed by phosphoribosylaminoimidazolecarboxamide formyltransferase / IMP cyclohydrolase: purH, K6V30_19185.

## Deoxyribonucleotide biosynthesis, ADP/GDP/CDP/UDP => dATP/dGTP/dCTP/dUTP (module M00053, partly present)
Step 1: ADP => dADP. dADP + Thioredoxin disulfide + H2O <=> Thioredoxin + ADP (R02017, EC 1.17.4.1). Catalysed by ribonucleoside-diphosphate reductase alpha chain: K6V30_00450.
Step 2: dADP <=> dATP. ATP + dADP <=> ADP + dATP (R01137, EC 2.7.4.6). Catalysed by nucleoside-diphosphate kinase: ndk.
Step 3: New starting compound: GDP => dGDP. dGDP + Thioredoxin disulfide + H2O <=> GDP + Thioredoxin (R02019, EC 1.17.4.1). Catalysed by ribonucleoside-diphosphate reductase alpha chain: K6V30_00450.
Step 4: dGDP <=> dGTP. ATP + dGDP <=> ADP + dGTP (R01857, EC 2.7.4.6). Catalysed by nucleoside-diphosphate kinase: ndk.
Step 5: New starting compound: CDP => dCDP. dCDP + Thioredoxin disulfide + H2O <=> Thioredoxin + CDP (R02024, EC 1.17.4.1). Catalysed by ribonucleoside-diphosphate reductase alpha chain: K6V30_00450.
Step 6: dCDP => dCTP. ATP + dCDP <=> ADP + dCTP (R02326, EC 2.7.4.6). Catalysed by nucleoside-diphosphate kinase: ndk.
Step 7: New starting compound: UDP => dUDP. dUDP + Thioredoxin disulfide + H2O <=> Thioredoxin + UDP (R02018, EC 1.17.4.1). Catalysed by ribonucleoside-diphosphate reductase alpha chain: K6V30_00450.
Step 8: dUDP => dUTP. ATP + dUDP <=> ADP + dUTP (R02331, EC 2.7.4.6). Catalysed by nucleoside-diphosphate kinase: ndk.

## Adenine ribonucleotide degradation, AMP => Urate (module M00958, partly present)
Step 1: AMP => IMP. Reaction R00181. No gene is listed for this step.
Step 2: IMP => Inosine. IMP + H2O <=> Inosine + Orthophosphate (R01126, EC 3.1.3.5). Catalysed by 5'-nucleotidase: K6V30_01835; 5'/3'-nucleotidase: surE (K6V30_08565).
Step 3: From the substrate of step 1: AMP => Adenosine. AMP + H2O <=> Adenosine + Orthophosphate (R00183, EC 3.1.3.5). Catalysed by 5'-nucleotidase: K6V30_01835; 5'/3'-nucleotidase: surE.
Step 4: Adenosine => Inosine. Adenosine + H2O <=> Inosine + Ammonia (R01560, EC 3.5.4.4). Catalysed by purine-nucleoside/S-methyl-5'-thioadenosine phosphorylase / adenosine deaminase: pgeF (K6V30_10480).
Step 5: Inosine <=> Hypoxanthine. Inosine + Orthophosphate <=> Hypoxanthine + alpha-D-Ribose 1-phosphate (R01863, EC 2.4.2.1). Catalysed by purine-nucleoside phosphorylase: K6V30_23150; purine-nucleoside/S-methyl-5'-thioadenosine phosphorylase / adenosine deaminase: pgeF.
Step 6: Hypoxanthine => Xanthine. Reaction R01768 or R01769. No gene is listed for this step.
Step 7: Xanthine => Urate. Reaction R02103 or R02107. No gene is listed for this step.

## Guanine ribonucleotide degradation, GMP => Urate (module M00959, partly present)
Step 1: GMP => Guanosine. GMP + H2O <=> Guanosine + Orthophosphate (R01227, EC 3.1.3.5). Catalysed by 5'-nucleotidase: K6V30_01835; 5'/3'-nucleotidase: surE.
Step 2: Guanosine <=> Guanine. Guanosine + Orthophosphate <=> Guanine + alpha-D-Ribose 1-phosphate (R02147, EC 2.4.2.1). Catalysed by purine-nucleoside phosphorylase: K6V30_23150; purine-nucleoside/S-methyl-5'-thioadenosine phosphorylase / adenosine deaminase: pgeF.
Step 3: Guanine => Xanthine. Guanine + H2O <=> Xanthine + Ammonia (R01676, EC 3.5.4.3). Catalysed by guanine deaminase: K6V30_14570.
Step 4: Xanthine => Urate. Reaction R02103 or R02107. No gene is listed for this step.

## Further reactions
* D-Ribose 5-phosphate => 5-Phospho-alpha-D-ribose 1-diphosphate. ATP + D-Ribose 5-phosphate <=> AMP + 5-Phospho-alpha-D-ribose 1-diphosphate (R01049, EC 2.7.6.1). Catalysed by ribose-phosphate pyrophosphokinase: K6V30_15755.
* 1-(5'-Phosphoribosyl)-5-amino-4-imidazolecarboxamide <=> 5-Amino-4-imidazolecarboxyamide. 1-(5'-Phosphoribosyl)-5-amino-4-imidazolecarboxamide + Diphosphate <=> 5-Amino-4-imidazolecarboxyamide + 5-Phospho-alpha-D-ribose 1-diphosphate (R04378, EC 2.4.2.7). Catalysed by adenine phosphoribosyltransferase: K6V30_04975.
* AMP => Adenine. AMP + H2O <=> Adenine + D-Ribose 5-phosphate (R00182, EC 3.2.2.4). Catalysed by AMP nucleosidase: K6V30_16180.
* Hypoxanthine => IMP. IMP + Diphosphate <=> Hypoxanthine + 5-Phospho-alpha-D-ribose 1-diphosphate (R01132, EC 2.4.2.8). Catalysed by hypoxanthine phosphoribosyltransferase: hpt (K6V30_10465).
* Adenine <=> Deoxyadenosine. Deoxyadenosine + Orthophosphate <=> Adenine + 2-Deoxy-D-ribose 1-phosphate (R02557, EC 2.4.2.1). Catalysed by purine-nucleoside phosphorylase: K6V30_23150.
* dAMP <=> dADP. ATP + dAMP <=> ADP + dADP (R01547, EC 2.7.4.3). Catalysed by adenylate kinase: K6V30_10470.
* dAMP <=> Deoxyadenosine. dAMP + H2O <=> Deoxyadenosine + Orthophosphate (R02088, EC 3.1.3.5). Catalysed by 5'-nucleotidase: K6V30_01835; 5'/3'-nucleotidase: surE.
* Deoxyinosine <=> Hypoxanthine. Deoxyinosine + Orthophosphate <=> Hypoxanthine + 2-Deoxy-D-ribose 1-phosphate (R02748, EC 2.4.2.1). Catalysed by purine-nucleoside phosphorylase: K6V30_23150.
* AMP <=> Adenine. AMP + Diphosphate <=> Adenine + 5-Phospho-alpha-D-ribose 1-diphosphate (R00190, EC 2.4.2.7). Catalysed by adenine phosphoribosyltransferase: K6V30_04975.
* Adenosine <=> Adenine. Adenosine + Orthophosphate <=> Adenine + alpha-D-Ribose 1-phosphate (R01561, EC 2.4.2.1). Catalysed by purine-nucleoside phosphorylase: K6V30_23150; purine-nucleoside/S-methyl-5'-thioadenosine phosphorylase / adenosine deaminase: pgeF.
* Xanthine => Xanthosine 5'-phosphate. Xanthosine 5'-phosphate + Diphosphate <=> Xanthine + 5-Phospho-alpha-D-ribose 1-diphosphate (R02142, EC 2.4.2.22, 2.4.2.8). Catalysed by hypoxanthine phosphoribosyltransferase: hpt; xanthine phosphoribosyltransferase: xpt (K6V30_18540).
* Xanthosine 5'-phosphate => Xanthosine. Xanthosine 5'-phosphate + H2O <=> Xanthosine + Orthophosphate (R02719, EC 3.1.3.5). Catalysed by 5'-nucleotidase: K6V30_01835; 5'/3'-nucleotidase: surE.
* Xanthosine <=> Xanthine. Xanthosine + Orthophosphate <=> Xanthine + alpha-D-Ribose 1-phosphate (R02297, EC 2.4.2.1). Catalysed by purine-nucleoside phosphorylase: K6V30_23150.
* ADP => P1,P4-Bis(5'-adenosyl)tetraphosphate. ADP + ATP <=> Orthophosphate + P1,P4-Bis(5'-adenosyl)tetraphosphate (R00126, EC 2.7.7.53). Catalysed by ATP adenylyltransferase: K6V30_11450.
* ATP => dATP. ATP + Formate <=> dATP + CO2 + H2O (R11634, EC 1.1.98.6). Catalysed by ribonucleoside-triphosphate reductase (formate): nrdD (K6V30_20195), K6V30_24145.
* Guanine => GMP. GMP + Diphosphate <=> Guanine + 5-Phospho-alpha-D-ribose 1-diphosphate (R01229, EC 2.4.2.22, 2.4.2.8). Catalysed by hypoxanthine phosphoribosyltransferase: hpt; xanthine phosphoribosyltransferase: xpt.
* dGTP => dGMP. dGTP + H2O <=> dGMP + Diphosphate (R01855, EC 3.6.1.-). Catalysed by XTP/dITP diphosphohydrolase: K6V30_04350.
* dGMP <=> Deoxyguanosine. dGMP + H2O <=> Deoxyguanosine + Orthophosphate (R01968, EC 3.1.3.5). Catalysed by 5'-nucleotidase: K6V30_01835; 5'/3'-nucleotidase: surE.
* dGMP <=> dGDP. ATP + dGMP <=> ADP + dGDP (R02090, EC 2.7.4.8). Catalysed by guanylate kinase: gmk.
* N6-Succino-2-amino-2'-deoxyadenylate => dZMP. N6-Succino-2-amino-2'-deoxyadenylate <=> dZMP + Fumarate (R12851, EC 4.3.2.2). Catalysed by adenylosuccinate lyase: purB.
* dZMP => dZDP. dZMP + ATP <=> dZDP + ADP (R12852, EC 2.7.4.8). Catalysed by guanylate kinase: gmk.
* dZDP => dZTP. dZDP + ATP <=> dZTP + ADP (R12853, EC 2.7.4.6). Catalysed by nucleoside-diphosphate kinase: ndk.
* Deoxyguanosine <=> Guanine. Deoxyguanosine + Orthophosphate <=> Guanine + 2-Deoxy-D-ribose 1-phosphate (R01969, EC 2.4.2.1). Catalysed by purine-nucleoside phosphorylase: K6V30_23150.
* dGTP => Deoxyguanosine. dGTP + H2O <=> Deoxyguanosine + Triphosphate (R01856, EC 3.1.5.1). Catalysed by dGTPase: K6V30_05915.
* GTP => Guanosine 3'-diphosphate 5'-triphosphate. ATP + GTP <=> AMP + Guanosine 3'-diphosphate 5'-triphosphate (R00429, EC 2.7.6.5). Catalysed by GTP diphosphokinase / guanosine-3',5'-bis(diphosphate) 3'-diphosphatase: K6V30_08540, K6V30_15515.
* Guanosine 3'-diphosphate 5'-triphosphate <=> Guanosine 3',5'-bis(diphosphate). Guanosine 3'-diphosphate 5'-triphosphate + H2O <=> Guanosine 3',5'-bis(diphosphate) + Orthophosphate (R03409, EC 3.6.1.11, 3.6.1.40). Catalysed by exopolyphosphatase / guanosine-5'-triphosphate,3'-diphosphate pyrophosphatase: K6V30_19085.
* Guanosine 3',5'-bis(diphosphate) <=> GDP. Guanosine 3',5'-bis(diphosphate) + H2O <=> GDP + Diphosphate (R00336, EC 3.1.7.2). Catalysed by GTP diphosphokinase / guanosine-3',5'-bis(diphosphate) 3'-diphosphatase: K6V30_08540, K6V30_15515.
* GTP => dGTP. GTP + Formate <=> dGTP + CO2 + H2O (R11633, EC 1.1.98.6). Catalysed by ribonucleoside-triphosphate reductase (formate): nrdD, K6V30_24145.
* IDP <=> ITP. ATP + IDP <=> ADP + ITP (R00722, EC 2.7.4.6). Catalysed by nucleoside-diphosphate kinase: ndk.
* ITP => IMP. ITP + H2O <=> IMP + Diphosphate (R00720, EC 3.6.1.66). Catalysed by XTP/dITP diphosphohydrolase: K6V30_04350.
* alpha-D-Ribose 1-phosphate <=> D-Ribose 5-phosphate (R01057, EC 5.4.2.2). Catalysed by phosphoglucomutase: K6V30_21275.
* XTP => Xanthosine 5'-phosphate. XTP + H2O <=> Xanthosine 5'-phosphate + Diphosphate (R02720, EC 3.6.1.66). Catalysed by XTP/dITP diphosphohydrolase: K6V30_04350.
* dIDP <=> dITP. ATP + dIDP <=> ADP + dITP (R03530, EC 2.7.4.6). Catalysed by nucleoside-diphosphate kinase: ndk.
* dITP => 2'-Deoxyinosine 5'-phosphate. dITP + H2O <=> 2'-Deoxyinosine 5'-phosphate + Diphosphate (R03531, EC 3.6.1.66). Catalysed by XTP/dITP diphosphohydrolase: K6V30_04350.
* 2',3'-Cyclic AMP => 3'-AMP. 2',3'-Cyclic AMP + H2O <=> 3'-AMP (R03537, EC 3.1.4.16). Catalysed by 2',3'-cyclic-nucleotide 2'-phosphodiesterase / 3'-nucleotidase: K6V30_18150.
* 3'-AMP => Adenosine. 3'-AMP + H2O <=> Adenosine + Orthophosphate (R01562, EC 3.1.3.6). Catalysed by 2',3'-cyclic-nucleotide 2'-phosphodiesterase / 3'-nucleotidase: K6V30_18150; 5'/3'-nucleotidase: surE.
* 2',3'-Cyclic GMP => Guanosine 3'-phosphate. 2',3'-Cyclic GMP + H2O <=> Guanosine 3'-phosphate (R05135, EC 3.1.4.16). Catalysed by 2',3'-cyclic-nucleotide 2'-phosphodiesterase / 3'-nucleotidase: K6V30_18150.
* Guanosine 3'-phosphate => Guanosine. Guanosine 3'-phosphate + H2O <=> Guanosine + Orthophosphate (R02148, EC 3.1.3.6). Catalysed by 2',3'-cyclic-nucleotide 2'-phosphodiesterase / 3'-nucleotidase: K6V30_18150; 5'/3'-nucleotidase: surE.
* Sulfate => Adenylyl sulfate. ATP + Sulfate <=> Diphosphate + Adenylyl sulfate (R00529, EC 2.7.7.4). Catalysed by sulfate adenylyltransferase subunit 1: cysN (K6V30_18600); sulfate adenylyltransferase subunit 2: cysD (K6V30_18605).
* Adenylyl sulfate => 3'-Phosphoadenylyl sulfate. ATP + Adenylyl sulfate <=> ADP + 3'-Phosphoadenylyl sulfate (R00509, EC 2.7.1.25). Catalysed by adenylylsulfate kinase: cysC (K6V30_18610).
* Adenylyl sulfate => P1,P4-Bis(5'-adenosyl)tetraphosphate. Adenylyl sulfate + ATP <=> Sulfate + P1,P4-Bis(5'-adenosyl)tetraphosphate (R01618, EC 2.7.7.53). Catalysed by ATP adenylyltransferase: K6V30_11450.

## Compounds on the reference map, across all species
ATP; ADP; CO2; Ammonia; AMP; GDP; Glycine; DNA; GTP; RNA; Glyoxylate; 3'-Phosphoadenylyl sulfate; Adenosine 3',5'-bisphosphate; Sulfate; L-Glutamine; ITP; Urea; IDP; D-Ribose 5-phosphate; 5-Phospho-alpha-D-ribose 1-diphosphate; IMP; dATP; GMP; Adenine; Carbamoyl phosphate; dADP; Oxalate; Adenosine; Adenylyl sulfate; Guanine; Hypoxanthine; dGTP; HCO3-; Inosine; ADP-ribose; Deoxyguanosine; dAMP; dGDP; dGMP; Urate; Xanthine; Guanosine; Allantoate; Deoxyadenosine; 3',5'-Cyclic AMP; (S)-Ureidoglycolate; alpha-D-Ribose 1-phosphate; Xanthosine 5'-phosphate; XTP; Oxalureate; 3',5'-Cyclic GMP; Guanosine 3',5'-bis(diphosphate); P1,P4-Bis(5'-adenosyl)tetraphosphate; P1,P4-Bis(5'-guanosyl) tetraphosphate; dIDP; dITP; 3'-AMP; Oxamate; Xanthosine; (S)-Ureidoglycine; (R)(-)-Allantoin; (S)-Allantoin; 2',3'-Cyclic AMP; N-Formiminoglycine; 5-Phosphoribosylamine; Aminoimidazole ribotide; Adenosine tetraphosphate; Inosine 5'-tetraphosphate; N6-(1,2-Dicarboxyethyl)-AMP; 5'-Phosphoribosylglycinamide; 5-Amino-4-imidazolecarboxyamide; 5'-Phosphoribosyl-N-formylglycinamide; P1,P4-Bis(5'-xanthosyl) tetraphosphate; Guanosine 3'-diphosphate 5'-triphosphate; 2-(Formamido)-N1-(5'-phosphoribosyl)acetamidine; 1-(5'-Phosphoribosyl)-5-amino-4-imidazolecarboxamide; 1-(5'-Phosphoribosyl)-5-formamido-4-imidazolecarboxamide; 1-(5-Phospho-D-ribosyl)-5-amino-4-imidazolecarboxylate; 1-(5'-Phosphoribosyl)-5-amino-4-(N-succinocarboxamide)-imidazole; 5-Aminoimidazole; Deoxyinosine; Urate-3-ribonucleoside; 5-Ureido-4-imidazole carboxylate; 5-Amino-4-imidazole carboxylate; Acetyl adenylate; Guanosine 3'-phosphate; 2',3'-Cyclic GMP; Imidazolone; 2'-Deoxyinosine 5'-phosphate; P1,P3-Bis(5'-adenosyl) triphosphate; 5'-Benzoylphosphoadenosine; 5'-Butyrylphosphoinosine; 5-Hydroxyisourate; 5-Hydroxy-2-oxo-4-ureido-2,5-dihydro-1H-imidazole-5-carboxylate; 5-Carboxyamino-1-(5-phospho-D-ribosyl)imidazole; N6-Succino-2-amino-2'-deoxyadenylate; dZMP; dZDP; dZTP; 8-Hydroxyadenine; 2,8-Dihydroxyadenine

## Modules complete in this genome
* Adenine ribonucleotide biosynthesis, IMP => ADP,ATP (M00049)
* Guanine ribonucleotide biosynthesis, IMP => GDP,GTP (M00050)
* PRPP biosynthesis, ribose-5P => PRPP (M00005)

## Related pathways
* Pentose phosphate pathway; Arginine biosynthesis; Alanine, aspartate and glutamate metabolism; Glycine, serine and threonine metabolism; Histidine metabolism; Glyoxylate and dicarboxylate metabolism; Thiamine metabolism; Riboflavin metabolism; Folate biosynthesis
